Organism: Pseudomonas jessenii. Proteins placed by automatic annotation (unreviewed entries).

Member: 6-carboxytetrahydropterin synthase (EC 4.1.2.50). Genes: SAMN04490187_5266 (A0A231G3B7), queD (FHG55_26180, A0A2V4KGX5)
  7,8-dihydroneopterin 3'-triphosphate + H2O = 6-carboxy-5,6,7,8-tetrahydropterin + triphosphate + acetaldehyde + 2 H(+) [RHEA:27966]
Member: 7-carboxy-7-deazaguanine synthase (EC 4.3.99.3). Genes: queE (SAMN04490187_5885, A0A231GLH0), queE (FHG55_10090, A0A5C4L212)
  6-carboxy-5,6,7,8-tetrahydropterin + H(+) = 7-carboxy-7-carbaguanine + NH4(+) [RHEA:27974]
Member: 7-cyano-7-deazaguanine synthase (EC 6.3.4.20). Genes: queC (SAMN04490187_5884, A0A231GLG3), queC (FHG55_07745, A0A5C4L0Q9), queC (FHG55_10095, A0A5C4L2H6)
  7-carboxy-7-carbaguanine + NH4(+) + 2 ATP = 7-cyano-7-carbaguanine + 2 AMP + 2 diphosphate + 2 H(+) [RHEA:27982]

Pathway: 7-cyano-7-deazaguanine biosynthesis (purine metabolism) in Pseudomonas jessenii.
